Protein neddylation in Viridothelium virens

Class: Protein modification. Proteins placed by automatic annotation (unreviewed entries).

Other members. Genes: EV356DRAFT_475848 (A0A6A6GU30), EV356DRAFT_438073 (A0A6A6HPE9)
